A KEGG organism pathway
Organism: Paenibacillus polygoni (Prokaryotes > Bacteria > Bacilli > Paenibacillus)
The steps and any description are KEGG's general ones. This genome's genes are matched to them by orthology.

Reactions:
* D-Glucose 1-phosphate => dTDP-glucose. dTTP + D-Glucose 1-phosphate <=> Diphosphate + dTDP-glucose (R02328, EC 2.7.7.24). Catalysed by glucose-1-phosphate thymidylyltransferase: QPK24_13600, QPK24_19660, QPK24_21410.
* dTDP-glucose => dTDP-4-oxo-6-deoxy-D-glucose. dTDP-glucose <=> dTDP-4-oxo-6-deoxy-D-glucose + H2O (R06513, EC 4.2.1.46). Catalysed by dTDP-glucose 4,6-dehydratase: rfbB (QPK24_21400).

This pathway is Acarbose and validamycin biosynthesis - Paenibacillus polygoni.
KEGG pathway ppog00525
Class: Metabolism > Biosynthesis of other secondary metabolites
